One subsystem of AGORA2 Prevotella multiformis DSM 16608, a genome-scale metabolic model of Prevotella multiformis DSM 16608, version 2.01: 11 reactions and 10 genes.
Reactions are grouped by the subsystem they have in other AGORA2 strains.

reaction | equation | compartment | EC | gene rule | PMID
3-deoxy-D-arabino-heptulosonate 7-phosphate synthetase | D-Erythrose 4-phosphate + Water + Phosphoenolpyruvate -> 2-Dehydro-3-deoxy-D-arabino-heptonate 7-phosphate + hydrogenphosphate | cytoplasm | 4.1.2.15 | HMPREF9141_RS09890 and unknown genes | -
3-dehydroquinate synthase | 2-Dehydro-3-deoxy-D-arabino-heptonate 7-phosphate -> 3-Dehydroquinate + hydrogenphosphate | cytoplasm | 4.2.3.4 | HMPREF9141_RS00340 | -
3-dehydroquinate dehydratase, irreversible | 3-Dehydroquinate -> 3-Dehydroshikimate + Water | cytoplasm | 4.2.1.10 | HMPREF9141_RS06880 | -
shikimate dehydrogenase | 3-Dehydroshikimate + proton + Nicotinamide adenine dinucleotide phosphate - reduced <-> Nicotinamide adenine dinucleotide phosphate + Shikimate | cytoplasm | 1.1.1.25 | HMPREF9141_RS01875 | -
shikimate kinase | ATP + Shikimate -> ADP + proton + Shikimate 5-phosphate | cytoplasm | 2.7.1.71 | HMPREF9141_RS05755 | -
3-phosphoshikimate 1-carboxyvinyltransferase | Phosphoenolpyruvate + Shikimate 5-phosphate <-> 5-O-(1-Carboxyvinyl)-3-phosphoshikimate + hydrogenphosphate | cytoplasm | 2.5.1.19 | HMPREF9141_RS01220 | -
chorismate synthase | 5-O-(1-Carboxyvinyl)-3-phosphoshikimate -> chorismate + hydrogenphosphate | cytoplasm | 4.2.3.5 | HMPREF9141_RS08570 | -
chorismate mutase | chorismate -> Prephenate | cytoplasm | 5.4.99.5 | - | -
L-arogenate:2-oxoglutarate aminotransferase | L-Arogenate + Oxaloacetate <-> L-aspartate + Prephenate | cytoplasm | 2.6.1.57 | HMPREF9141_RS09895 | -
prephenate dehydratase | proton + Prephenate -> Carbon dioxide + Water + keto-phenylpyruvate | cytoplasm | 4.2.1.51 | HMPREF9141_RS09900 | -
Phenylalanine Transaminase | 2-Oxoglutarate + L-phenylalanine <-> L-glutamate + keto-phenylpyruvate | cytoplasm | 2.6.1.1, 2.6.1.42, 2.6.1.5, 2.6.1.57, 2.6.1.58, 2.6.1.9 | HMPREF9141_RS09895 or (unknown gene and HMPREF9141_RS05290) | -

Subsystem: Phenylalanine metabolism